Pathway: Carbon fixation pathways in prokaryotes - Endozoicomonas euniceicola
KEGG pathway eei00720
Organism: Endozoicomonas euniceicola (Prokaryotes > Bacteria > other Gammaproteobacteria > Endozoicomonas)
Derived from the reference map by orthology, which does not show that the pathway is active here.
Class: Metabolism > Energy metabolism

[Phosphate acetyltransferase-acetate kinase pathway, acetyl-CoA => acetate (module M00579, complete in this genome)]
(1) Acetyl-CoA <=> Acetyl phosphate. Acetyl-CoA + Orthophosphate <=> CoA + Acetyl phosphate (R00230, EC 2.3.1.8). Catalysed by phosphate acetyltransferase: pta (NX720_05575).
(2) Acetyl phosphate <=> Acetate. ATP + Acetate <=> ADP + Acetyl phosphate (R00315, EC 2.7.2.1). Catalysed by acetate kinase: NX720_05570.

[Reductive citrate cycle (Arnon-Buchanan cycle) (module M00173, partly present)]
(1) Acetyl-CoA => Pyruvate. 2 Reduced ferredoxin + Acetyl-CoA + CO2 + 2 H+ <=> 2 Oxidized ferredoxin + Pyruvate + CoA (R01196, EC 1.2.7.1). Catalysed by pyruvate-ferredoxin/flavodoxin oxidoreductase: NX720_07465. Alternatively: Pyruvate + CoA + Oxidized flavodoxin <=> Acetyl-CoA + CO2 + Reduced flavodoxin (R10866, EC 1.2.8.1). Catalysed by pyruvate-ferredoxin/flavodoxin oxidoreductase: NX720_07465.
(2) Pyruvate => Phosphoenolpyruvate. ATP + Pyruvate + H2O <=> AMP + Phosphoenolpyruvate + Orthophosphate (R00199, EC 2.7.9.2). Catalysed by pyruvate, water dikinase: ppsA (NX720_23605).
(3) Phosphoenolpyruvate => Oxaloacetate. Orthophosphate + Oxaloacetate <=> H2O + Phosphoenolpyruvate + CO2 (R00345, EC 4.1.1.31). Catalysed by phosphoenolpyruvate carboxylase: ppc (NX720_16930).
* Alternative to steps 2-3: Pyruvate => Oxaloacetate. ATP + Pyruvate + HCO3- <=> ADP + Orthophosphate + Oxaloacetate (R00344, EC 6.4.1.1). Catalysed by pyruvate carboxylase subunit A: NX720_07565.
(4) Oxaloacetate => (S)-Malate. (S)-Malate + NAD+ <=> Oxaloacetate + NADH + H+ (R00342, EC 1.1.1.37). Catalysed by malate dehydrogenase: NX720_13815.
(5) (S)-Malate <=> Fumarate. (S)-Malate <=> Fumarate + H2O (R01082, EC 4.2.1.2). Catalysed by fumarate hydratase, class I: NX720_22150; fumarate hydratase, class II: NX720_14255.
(6) Fumarate <=> Succinate. Quinone + Succinate <=> Hydroquinone + Fumarate (R02164, EC 1.3.5.1). Catalysed by succinate dehydrogenase flavoprotein subunit: sdhA (NX720_21445); succinate dehydrogenase iron-sulfur subunit: NX720_21450; succinate dehydrogenase cytochrome b subunit: sdhC (NX720_21435); succinate dehydrogenase membrane anchor subunit: sdhD (NX720_21440); succinate dehydrogenase flavoprotein subunit: frdA (NX720_17805); succinate dehydrogenase iron-sulfur subunit: NX720_17810; succinate dehydrogenase subunit C: NX720_17815; succinate dehydrogenase subunit D: NX720_17820.
(7) Succinate => Succinyl-CoA. ATP + Succinate + CoA <=> ADP + Orthophosphate + Succinyl-CoA (R00405, EC 6.2.1.5). Catalysed by succinyl-CoA synthetase alpha subunit: sucD (NX720_21475); succinyl-CoA synthetase beta subunit: sucC (NX720_21470).
(8) Succinyl-CoA => 2-Oxoglutarate. Reaction R01197. No gene is listed for this step.
(9) 2-Oxoglutarate => Isocitrate. Isocitrate + NADP+ <=> 2-Oxoglutarate + CO2 + NADPH + H+ (R00267, EC 1.1.1.42). Catalysed by isocitrate dehydrogenase: icd (NX720_20165), NX720_23660.
(10) Isocitrate => cis-Aconitate. Isocitrate <=> cis-Aconitate + H2O (R01900, EC 4.2.1.3). Catalysed by aconitate hydratase 2 / 2-methylisocitrate dehydratase: acnB (NX720_00255).
(11) cis-Aconitate => Citrate. Citrate <=> cis-Aconitate + H2O (R01325, EC 4.2.1.3). Catalysed by aconitate hydratase 2 / 2-methylisocitrate dehydratase: acnB.
(12) Citrate => (3S)-Citryl-CoA. Reaction R01322. No gene is listed for this step.
(13) (3S)-Citryl-CoA => Oxaloacetate + Acetyl-CoA. Reaction R00354. No gene is listed for this step.

[Further reactions]
* Acetyl-CoA => Malonyl-CoA. ATP + Acetyl-CoA + HCO3- <=> ADP + Orthophosphate + Malonyl-CoA (R00742, EC 6.4.1.2). Catalysed by acetyl-CoA carboxylase, biotin carboxylase subunit: accC (NX720_17685); acetyl-CoA carboxylase carboxyl transferase subunit alpha: accA (NX720_25640); acetyl-CoA carboxylase carboxyl transferase subunit beta: accD (NX720_00445); acetyl-CoA carboxylase biotin carboxyl carrier protein: accB (NX720_17690).
* Acetoacetyl-CoA => Acetyl-CoA. 2 Acetyl-CoA <=> CoA + Acetoacetyl-CoA (R00238, EC 2.3.1.9). Catalysed by acetyl-CoA C-acetyltransferase: NX720_25470.
* 10-Formyltetrahydrofolate => 5,10-Methenyltetrahydrofolate. 5,10-Methenyltetrahydrofolate + H2O <=> 10-Formyltetrahydrofolate + H+ (R01655, EC 3.5.4.9). Catalysed by methylenetetrahydrofolate dehydrogenase (NADP+) / methenyltetrahydrofolate cyclohydrolase: folD (NX720_25255).
* 5,10-Methenyltetrahydrofolate => 5,10-Methylenetetrahydrofolate. 5,10-Methylenetetrahydrofolate + NADP+ <=> 5,10-Methenyltetrahydrofolate + NADPH (R01220, EC 1.5.1.5). Catalysed by methylenetetrahydrofolate dehydrogenase (NADP+) / methenyltetrahydrofolate cyclohydrolase: folD.
* 5,10-Methylenetetrahydrofolate => 5-Methyltetrahydrofolate. 5-Methyltetrahydrofolate + NAD+ <=> 5,10-Methylenetetrahydrofolate + NADH + H+ (R07168, EC 1.5.1.54). Catalysed by methylenetetrahydrofolate reductase (NADH): metF (NX720_09145).
* Acetate => Acetyl-CoA. ATP + Acetate + CoA <=> AMP + Diphosphate + Acetyl-CoA (R00235, EC 6.2.1.1). Catalysed by acetyl-CoA synthetase: acs (NX720_12825), acs (NX720_22395).

[Modules complete in this genome]
* Phosphate acetyltransferase-acetate kinase pathway, acetyl-CoA => acetate (M00579)
